MapMan bin: Protein homeostasis > ubiquitin-proteasome system > ubiquitin-fold protein deconjugation > ubiquitin deconjugation
Species: Lotus japonicus
Database: MapMan bin assignment (PLAZA 5.0)
Identifier: 19.2.3.1
Parent bin: Protein homeostasis > ubiquitin-proteasome system > ubiquitin-fold protein deconjugation
Child terms with annotated genes: Protein homeostasis > ubiquitin-proteasome system > ubiquitin-fold protein deconjugation > ubiquitin deconjugation > UBP deubiquitinase activities (27); Protein homeostasis > ubiquitin-proteasome system > ubiquitin-fold protein deconjugation > ubiquitin deconjugation > OTU deubiquitinase activities (13); Protein homeostasis > ubiquitin-proteasome system > ubiquitin-fold protein deconjugation > ubiquitin deconjugation > UCH deubiquitinase activities (2)

Protein homeostasis > ubiquitin-proteasome system > ubiquitin-fold protein deconjugation > ubiquitin deconjugation > UBP deubiquitinase activities (27):
Lj6g0004316, Lj2g0008766, Lj1g0027635, Lj6g0024996, Lj1g0016178, Lj5g0017014, Lj3g0014749, Lj6g0008846, Lj4g0022735, Lj3g0006295, Lj3g0013695, Lj5g0010119, Lj6g0003477, Lj3g0020763, LjContig00564g0009059, Lj3g0023335, Lj5g0001468, Lj1g0000533, Lj1g0002541, Lj4g0017392, Lj5g0006690, Lj4g0022650, Lj4g0019888, Lj1g0016947, Lj1g0012408,
Lj5g0007851, LjContig00408g0026735

Protein homeostasis > ubiquitin-proteasome system > ubiquitin-fold protein deconjugation > ubiquitin deconjugation > OTU deubiquitinase activities (13):
Lj1g0005840, Lj2g0005329, Lj3g0000295, Lj3g0004055, Lj3g0014026, Lj4g0016139, Lj5g0000725, Lj5g0023991, Lj5g0024464, Lj5g0026670, Lj6g0004184, Lj6g0021916, LjContig00272g0005891

Protein homeostasis > ubiquitin-proteasome system > ubiquitin-fold protein deconjugation > ubiquitin deconjugation > UCH deubiquitinase activities (2):
- Lj4g0012322
- Lj5g0024357
